folate polyglutamylation I

Organism: Oryza sativa japonica Nipponbare
Source: RiceCyc 3.0 (computationally predicted pathway/genome database)

Reaction steps:
1. 5,10-methylene-THF + glycine + H2O => L-serine + tetrahydrofolate (EC 2.1.2.1; GLYOHMETRANS-RXN)
   enzyme: glycine hydroxymethyltransferase, encoded by LOC_Os05g35440.1 (LOC_OS05G35440.1), LOC_Os03g52840.1 (LOC_OS03G52840.1), LOC_Os01g65410.1 (LOC_OS01G65410.1), LOC_Os12g22030.1 (LOC_OS12G22030.1), LOC_Os11g26860.1 (LOC_OS11G26860.1)
   enzyme: serine C-palmitoyltransferase, encoded by LOC_Os01g70370.1 (LOC_OS01G70370.1), LOC_Os01g70380.1 (LOC_OS01G70380.1)
2. ATP + formate + tetrahydrofolate => ADP + phosphate + N10-formyl-THF (EC 6.3.4.3; FORMATETHFLIG-RXN)
   enzyme: formate-tetrahydrofolate ligase, encoded by LOC_Os09g27420.1 (LOC_OS09G27420.1)
3. an N10-formyl-tetrahydrofolate + L-glutamate + ATP => an N10-formyl-tetrahydrofolate + ADP + phosphate (EC 6.3.2.17; FORMYLTHFGLUSYNTH-RXN)
   enzyme: tetrahydrofolylpolyglutamate synthase, encoded by LOC_Os10g35940.1 (LOC_OS10G35940.1), LOC_Os03g02030.1 (LOC_OS03G02030.1), LOC_Os12g42870.1 (LOC_OS12G42870.1)
4. a 5,10-methylene-tetrahydrofolate + L-glutamate + ATP => a 5,10-methylene-tetrahydrofolate + phosphate + ADP (EC 6.3.2.17; RXN0-2921)
   enzyme: tetrahydrofolylpolyglutamate synthase, encoded by LOC_Os10g35940.1 (LOC_OS10G35940.1), LOC_Os03g02030.1 (LOC_OS03G02030.1), LOC_Os12g42870.1 (LOC_OS12G42870.1)
   follows step 1
5. ATP + a tetrahydrofolate polyglutamate + L-glutamate => ADP + phosphate + a tetrahydrofolate polyglutamate (EC 6.3.2.17; FOLYLPOLYGLUTAMATESYNTH-RXN)
   enzyme: tetrahydrofolylpolyglutamate synthase, encoded by LOC_Os10g35940.1 (LOC_OS10G35940.1), LOC_Os03g02030.1 (LOC_OS03G02030.1), LOC_Os10g40130.1 (LOC_OS10G40130.1), LOC_Os12g42870.1 (LOC_OS12G42870.1)
   follows step 1

Genes (12): LOC_Os05g35440.1, LOC_Os03g52840.1, LOC_Os01g65410.1, LOC_Os12g22030.1, LOC_Os01g70370.1, LOC_Os01g70380.1, LOC_Os11g26860.1, LOC_Os09g27420.1, LOC_Os10g35940.1, LOC_Os03g02030.1, LOC_Os12g42870.1, LOC_Os10g40130.1

Identifier: PWY-2161
Pathway class: Folate Biosynthesis
Linked pathways: tetrahydrofolate -> tetrahydrofolate biosynthesis I
Expected taxonomic range: Eukaryota; Bacteria; Archaea
Evidence: computational
